Organism: Pseudidiomarina woesei. Proteins placed by automatic annotation (unreviewed entries).

Sub-pathway: CoA from (R)-pantothenate
Step 1 of 5: pantothenate kinase (EC 2.7.1.33). Genes: coaX (Ga0061064_0843, A0A0K6H029)
  (R)-pantothenate + ATP = (R)-4'-phosphopantothenate + ADP + H(+) [RHEA:16373]
Step 3 of 5: phosphopantothenoylcysteine decarboxylase (EC 4.1.1.36); phosphopantothenate--cysteine ligase (CTP) (EC 6.3.2.5). Genes: coaBC (Ga0061064_2125, A0A0K6HB76)
  N-[(R)-4-phosphopantothenoyl]-L-cysteine + H(+) = (R)-4'-phosphopantetheine + CO2 [RHEA:16793]
  (R)-4'-phosphopantothenate + L-cysteine + CTP = N-[(R)-4-phosphopantothenoyl]-L-cysteine + CMP + diphosphate + H(+) [RHEA:19397]
Step 4 of 5: pantetheine-phosphate adenylyltransferase (EC 2.7.7.3). Genes: coaD (Ga0061064_2092, A0A0K6HB15)
  (R)-4'-phosphopantetheine + ATP + H(+) = 3'-dephospho-CoA + diphosphate [RHEA:19801]
Step 5 of 5: dephospho-CoA kinase (EC 2.7.1.24). Genes: coaE (Ga0061064_1621, A0A0K6H7B7)
  3'-dephospho-CoA + ATP = ADP + CoA + H(+) [RHEA:18245]

Pathway: coenzyme A biosynthesis (cofactor biosynthesis) in Pseudidiomarina woesei.
